Organism: Salvia bowleyana
Source: MapMan bin assignment (PLAZA 5.0)

Genes assigned to this bin (5):
SalBow6G2142 SalBow8G4803 SalBow6G3012 SalBow6G3138 SalBow4G1533

MapMan bin: Protein modification > phosphorylation > TKL protein kinase superfamily > protein kinase (Extensin)
Identifier: 18.4.1.18
Parent bin: Protein modification > phosphorylation > TKL protein kinase superfamily
